A KEGG organism pathway
Organism: Pseudoduganella lutea (Prokaryotes > Bacteria > Betaproteobacteria > Pseudoduganella)
Projected from a reference pathway through KEGG orthologs, so not all of it need apply to this organism.
Only part of this genome's gene assignments is listed here.

Reactions:
- L-Tyrosine <=> 3-(4-Hydroxyphenyl)pyruvate. L-Tyrosine + 2-Oxoglutarate <=> 3-(4-Hydroxyphenyl)pyruvate + L-Glutamate (R00734, EC 2.6.1.1, 2.6.1.57). Catalysed by aspartate aminotransferase: EWM63_00180; aromatic-amino-acid transaminase: EWM63_20840.

The pathway described above: Novobiocin biosynthesis - Pseudoduganella lutea
KEGG pathway plue00401
Class: Metabolism > Biosynthesis of other secondary metabolites
